Organism: Mus caroli. Proteins placed by automatic annotation (unreviewed entries).

Sub-pathway: dUMP from dCTP (dUTP route)
Step 2 of 2: dUTP diphosphatase (EC 3.6.1.23). Genes: Dut (A0A6P5P4Z8), LOC110307446 (A0A6P7QHP8)
  dUTP + H2O = dUMP + diphosphate + H(+) [RHEA:10248]

Pathway: dUMP biosynthesis (pyrimidine metabolism) in Mus caroli.
